Organism: Novosphingobium subterraneum. Proteins placed by automatic annotation (unreviewed entries).

Sub-pathway: 3,4-dihydroxybenzoate from 3-dehydroquinate
Step 2 of 2: 3-dehydroshikimate dehydratase (EC 4.2.1.118). Genes: NJ75_02137 (A0A0B8ZK22)
  3-dehydroshikimate = 3,4-dihydroxybenzoate + H2O [RHEA:24848]

Pathway: 3,4-dihydroxybenzoate biosynthesis (aromatic compound metabolism) in Novosphingobium subterraneum.
